L-arabinose degradation via L-ribulose in Aeromicrobium ginsengisoli

Class: Carbohydrate degradation. Proteins placed by automatic annotation (unreviewed entries).

Sub-pathway: D-xylulose 5-phosphate from L-arabinose (bacterial route)
Step 1 of 3: L-arabinose isomerase (EC 5.3.1.4). Genes: araA (ESP70_013720, A0A5M4F9Y6)
  beta-L-arabinopyranose = L-ribulose [RHEA:14821]
Step 2 of 3: ribulokinase (EC 2.7.1.16). Genes: araB (ESP70_013730, A0A5M4FA37)
  D-ribulose + ATP = D-ribulose 5-phosphate + ADP + H(+) [RHEA:17601]
  L-ribulose + ATP = L-ribulose 5-phosphate + ADP + H(+) [RHEA:22072]
